Organism: Pomatorhinus ruficollis. Proteins placed by automatic annotation (unreviewed entries).

Member. Genes: Inpp4b (PORRUF_R04524, A0A7L4INT4)
  1D-myo-inositol 3,4-bisphosphate + H2O = 1D-myo-inositol 3-phosphate + phosphate [RHEA:43388]
Member. Genes: Inpp4a (PORRUF_R09798, A0A7L4III2)
  1D-myo-inositol 3,4-bisphosphate + H2O = 1D-myo-inositol 3-phosphate + phosphate [RHEA:43388]
  1D-myo-inositol 1,3,4-trisphosphate + H2O = 1D-myo-inositol 1,3-bisphosphate + phosphate [RHEA:43392]

Pathway: phosphatidylinositol signaling pathway (signal transduction) in Pomatorhinus ruficollis.
